DTDP-L-rhamnose biosynthesis in Suipraeoptans intestinalis

Class: Carbohydrate biosynthesis. Proteins placed by automatic annotation (unreviewed entries).

Member: dTDP-4-dehydrorhamnose 3,5-epimerase (EC 5.1.3.13). Genes: rfbC (FYJ34_02010, A0A6N7UXN5)
  dTDP-4-dehydro-6-deoxy-alpha-D-glucose = dTDP-4-dehydro-beta-L-rhamnose [RHEA:16969]
Other members. Genes: rfbD (FYJ34_02015, A0A6N7UZR9)
